One subsystem of AGORA2 Kocuria palustris CD07 3, a genome-scale metabolic model of Kocuria palustris CD07 3, version 2.01: 117 reactions and 104 genes.
Reactions are grouped by the subsystem they have in other AGORA2 strains.

1. Demand for ATP, Cytosolic
   ATP + H2O -> ADP + H+ + phosphate  (cytoplasm)
   MetaNetX MNXR892

2. DNA replication
   -> DNA replication  (cytoplasm)
   Genes: Kocuria_palustris_CD07_3__.RAST.CDS.375 and unknown gene and Kocuria_palustris_CD07_3__.RAST.CDS.19 and Kocuria_palustris_CD07_3__.RAST.CDS.1401 and unknown gene and (Kocuria_palustris_CD07_3__.RAST.CDS.267 or Kocuria_palustris_CD07_3__.RAST.CDS.2293) and Kocuria_palustris_CD07_3__.RAST.CDS.1400 and Kocuria_palustris_CD07_3__.RAST.CDS.1396 and unknown gene and Kocuria_palustris_CD07_3__.RAST.CDS.1824 and Kocuria_palustris_CD07_3__.RAST.CDS.1397 and Kocuria_palustris_CD07_3__.RAST.CDS.386 and Kocuria_palustris_CD07_3__.RAST.CDS.742 and Kocuria_palustris_CD07_3__.RAST.CDS.200 and unknown gene and Kocuria_palustris_CD07_3__.RAST.CDS.2322 and Kocuria_palustris_CD07_3__.RAST.CDS.2328 and (Kocuria_palustris_CD07_3__.RAST.CDS.544 or Kocuria_palustris_CD07_3__.RAST.CDS.1289 or Kocuria_palustris_CD07_3__.RAST.CDS.1422) and Kocuria_palustris_CD07_3__.RAST.CDS.2049 and Kocuria_palustris_CD07_3__.RAST.CDS.1509 and Kocuria_palustris_CD07_3__.RAST.CDS.199 and Kocuria_palustris_CD07_3__.RAST.CDS.1152 and Kocuria_palustris_CD07_3__.RAST.CDS.1483

3. Protein biosynthesis
   -> Protein biosynthesis  (cytoplasm)
   Genes: unknown gene and Kocuria_palustris_CD07_3__.RAST.CDS.1424 and Kocuria_palustris_CD07_3__.RAST.CDS.1692 and Kocuria_palustris_CD07_3__.RAST.CDS.1739 and Kocuria_palustris_CD07_3__.RAST.CDS.2528 and Kocuria_palustris_CD07_3__.RAST.CDS.1706 and Kocuria_palustris_CD07_3__.RAST.CDS.488 and unknown gene and Kocuria_palustris_CD07_3__.RAST.CDS.2378 and Kocuria_palustris_CD07_3__.RAST.CDS.2209 and Kocuria_palustris_CD07_3__.RAST.CDS.773 and unknown gene and Kocuria_palustris_CD07_3__.RAST.CDS.1123 and Kocuria_palustris_CD07_3__.RAST.CDS.1705 and Kocuria_palustris_CD07_3__.RAST.CDS.1687 and Kocuria_palustris_CD07_3__.RAST.CDS.1717 and Kocuria_palustris_CD07_3__.RAST.CDS.1700 and Kocuria_palustris_CD07_3__.RAST.CDS.729 and Kocuria_palustris_CD07_3__.RAST.CDS.1709 and Kocuria_palustris_CD07_3__.RAST.CDS.521 and Kocuria_palustris_CD07_3__.RAST.CDS.1688 and Kocuria_palustris_CD07_3__.RAST.CDS.1713 and Kocuria_palustris_CD07_3__.RAST.CDS.7 and Kocuria_palustris_CD07_3__.RAST.CDS.1722 and Kocuria_palustris_CD07_3__.RAST.CDS.2198 and Kocuria_palustris_CD07_3__.RAST.CDS.1421 and Kocuria_palustris_CD07_3__.RAST.CDS.1423 and Kocuria_palustris_CD07_3__.RAST.CDS.1712 and Kocuria_palustris_CD07_3__.RAST.CDS.382 and Kocuria_palustris_CD07_3__.RAST.CDS.407 and Kocuria_palustris_CD07_3__.RAST.CDS.411 and (Kocuria_palustris_CD07_3__.RAST.CDS.2178 or Kocuria_palustris_CD07_3__.RAST.CDS.1505) and Kocuria_palustris_CD07_3__.RAST.CDS.769 and Kocuria_palustris_CD07_3__.RAST.CDS.1714 and Kocuria_palustris_CD07_3__.RAST.CDS.2527 and Kocuria_palustris_CD07_3__.RAST.CDS.116 and Kocuria_palustris_CD07_3__.RAST.CDS.117 and Kocuria_palustris_CD07_3__.RAST.CDS.118 and Kocuria_palustris_CD07_3__.RAST.CDS.1690 and Kocuria_palustris_CD07_3__.RAST.CDS.1707 and Kocuria_palustris_CD07_3__.RAST.CDS.1719 and Kocuria_palustris_CD07_3__.RAST.CDS.725 and Kocuria_palustris_CD07_3__.RAST.CDS.2461 and Kocuria_palustris_CD07_3__.RAST.CDS.1506 and Kocuria_palustris_CD07_3__.RAST.CDS.2531 and unknown gene and Kocuria_palustris_CD07_3__.RAST.CDS.2491 and Kocuria_palustris_CD07_3__.RAST.CDS.2552 and unknown gene and Kocuria_palustris_CD07_3__.RAST.CDS.1704 and Kocuria_palustris_CD07_3__.RAST.CDS.1708 and Kocuria_palustris_CD07_3__.RAST.CDS.2187 and Kocuria_palustris_CD07_3__.RAST.CDS.1741 and Kocuria_palustris_CD07_3__.RAST.CDS.2357 and Kocuria_palustris_CD07_3__.RAST.CDS.1710 and Kocuria_palustris_CD07_3__.RAST.CDS.489 and Kocuria_palustris_CD07_3__.RAST.CDS.1402 and Kocuria_palustris_CD07_3__.RAST.CDS.421 and Kocuria_palustris_CD07_3__.RAST.CDS.1723 and Kocuria_palustris_CD07_3__.RAST.CDS.1701 and Kocuria_palustris_CD07_3__.RAST.CDS.1504 and Kocuria_palustris_CD07_3__.RAST.CDS.1718 and Kocuria_palustris_CD07_3__.RAST.CDS.502 and Kocuria_palustris_CD07_3__.RAST.CDS.1711 and Kocuria_palustris_CD07_3__.RAST.CDS.1703 and Kocuria_palustris_CD07_3__.RAST.CDS.1716 and Kocuria_palustris_CD07_3__.RAST.CDS.2532 and Kocuria_palustris_CD07_3__.RAST.CDS.828 and Kocuria_palustris_CD07_3__.RAST.CDS.1738 and Kocuria_palustris_CD07_3__.RAST.CDS.1693 and Kocuria_palustris_CD07_3__.RAST.CDS.1702 and Kocuria_palustris_CD07_3__.RAST.CDS.418 and Kocuria_palustris_CD07_3__.RAST.CDS.1715 and Kocuria_palustris_CD07_3__.RAST.CDS.750 and Kocuria_palustris_CD07_3__.RAST.CDS.374 and Kocuria_palustris_CD07_3__.RAST.CDS.436 and Kocuria_palustris_CD07_3__.RAST.CDS.1694

4. RNA transcription
   -> RNA transcription  (cytoplasm)
   Genes: unknown gene and Kocuria_palustris_CD07_3__.RAST.CDS.749 and unknown gene and Kocuria_palustris_CD07_3__.RAST.CDS.1735 and unknown gene and Kocuria_palustris_CD07_3__.RAST.CDS.726 and Kocuria_palustris_CD07_3__.RAST.CDS.2316 and unknown gene and Kocuria_palustris_CD07_3__.RAST.CDS.2481 and Kocuria_palustris_CD07_3__.RAST.CDS.1736 and Kocuria_palustris_CD07_3__.RAST.CDS.1417 and Kocuria_palustris_CD07_3__.RAST.CDS.1691 and Kocuria_palustris_CD07_3__.RAST.CDS.1403

Boundary reactions, cytoplasm, leaves the system: 4-Hydroxy-benzyl alcohol; 5-deoxyribose; Biotin; teichuronic acid (GlcA + GalNac, 45 repeating unit).

Boundary reactions, cytoplasm, both ways: 4,5-dihydroxy-2,3-pentanedione; Produced biomass; Peptidoglycan polymer (n-1 subunits).

Boundary reactions, extracellular, both ways: meso-2,6-Diaminoheptanedioate; L-cysteate(1-); Acetate; N-acetyl-D-glucosamine; 2-Oxoglutarate; L-alanine; L-alanyl-L-aspartate; L-alanyl-L-glutamine; L-alanyl-L-glutamate; L-alanylglycine; L-alanyl-L-histidine; L-alanyl-L-leucine; L-alanyl-L-threonine; Arbutin; L-arginine; L-asparagine; Biotin; butanesulfonate; calcium(2+); Cadmium; L-cysteinylglycine; Choline; Chloride; Carbon dioxide; Co2+; Cu2+; ethanesulfonate; Fe2+; Fe3+; Folate; D-Fructose; D-Galactose; galactitol; D-Glucosamine; D-glucose; L-glutamate; Glycyl-L-asparagine; Glycyl-L-aspartate; glycine betaine; Glycerol; Glycerol 3-phosphate; Gly-Cys; Glycyl-L-glutamine; Glycyl-L-glutamate; Glycylleucine; Glycyl-L-methionine; Glycylphenylalanine; Glycylproline; Glycyl-L-tyrosine; proton; Water; hexanesulfonate; Hg2+; Hypoxanthine; L-isoleucine; myo-inositol; Isethionic acid; potassium; L-lactate; Lactose; L-leucine; L-lysine; Maltose; Maltohexaose; maltotriose; D-Mannose; D-Methionine; L-methionine; L-methionyl-L-alanine; L-methionine-R-sulfoxide; L-Methionine Sulfoxide; magnesium; Mn2+; D-Mannitol; 3-(n-Morpholino)Propanesulfonic Acid; methanesulfonate; Sodium; Ammonium; NMN; Nitrite; Nitrate; O2; octadecanoate (n-C18:0); Ornithine; Lead; Protoheme; hydrogenphosphate; L-proline; Riboflavin; Salicin; D-glucitol; L-serine; sulfate; Spermidine; Succinate; Sucrose; sulfoacetate; Taurine; Thiamin; Trehalose; L-tryptophan; L-tyrosine; uracil; Urea; L-valine; Zinc.

Genes: Kocuria_palustris_CD07_3__.RAST.CDS.375, Kocuria_palustris_CD07_3__.RAST.CDS.19, Kocuria_palustris_CD07_3__.RAST.CDS.1401, Kocuria_palustris_CD07_3__.RAST.CDS.267, Kocuria_palustris_CD07_3__.RAST.CDS.2293, Kocuria_palustris_CD07_3__.RAST.CDS.1400, Kocuria_palustris_CD07_3__.RAST.CDS.1396, Kocuria_palustris_CD07_3__.RAST.CDS.1824, Kocuria_palustris_CD07_3__.RAST.CDS.1397, Kocuria_palustris_CD07_3__.RAST.CDS.386, Kocuria_palustris_CD07_3__.RAST.CDS.742, Kocuria_palustris_CD07_3__.RAST.CDS.200, Kocuria_palustris_CD07_3__.RAST.CDS.2322, Kocuria_palustris_CD07_3__.RAST.CDS.2328, Kocuria_palustris_CD07_3__.RAST.CDS.544, Kocuria_palustris_CD07_3__.RAST.CDS.1289, Kocuria_palustris_CD07_3__.RAST.CDS.1422, Kocuria_palustris_CD07_3__.RAST.CDS.2049, Kocuria_palustris_CD07_3__.RAST.CDS.1509, Kocuria_palustris_CD07_3__.RAST.CDS.199, Kocuria_palustris_CD07_3__.RAST.CDS.1152, Kocuria_palustris_CD07_3__.RAST.CDS.1483, Kocuria_palustris_CD07_3__.RAST.CDS.1424, Kocuria_palustris_CD07_3__.RAST.CDS.1692, Kocuria_palustris_CD07_3__.RAST.CDS.1739, Kocuria_palustris_CD07_3__.RAST.CDS.2528, Kocuria_palustris_CD07_3__.RAST.CDS.1706, Kocuria_palustris_CD07_3__.RAST.CDS.488, Kocuria_palustris_CD07_3__.RAST.CDS.2378, Kocuria_palustris_CD07_3__.RAST.CDS.2209, Kocuria_palustris_CD07_3__.RAST.CDS.773, Kocuria_palustris_CD07_3__.RAST.CDS.1123, Kocuria_palustris_CD07_3__.RAST.CDS.1705, Kocuria_palustris_CD07_3__.RAST.CDS.1687, Kocuria_palustris_CD07_3__.RAST.CDS.1717, Kocuria_palustris_CD07_3__.RAST.CDS.1700, Kocuria_palustris_CD07_3__.RAST.CDS.729, Kocuria_palustris_CD07_3__.RAST.CDS.1709, Kocuria_palustris_CD07_3__.RAST.CDS.521, Kocuria_palustris_CD07_3__.RAST.CDS.1688, Kocuria_palustris_CD07_3__.RAST.CDS.1713, Kocuria_palustris_CD07_3__.RAST.CDS.7, Kocuria_palustris_CD07_3__.RAST.CDS.1722, Kocuria_palustris_CD07_3__.RAST.CDS.2198, Kocuria_palustris_CD07_3__.RAST.CDS.1421, Kocuria_palustris_CD07_3__.RAST.CDS.1423, Kocuria_palustris_CD07_3__.RAST.CDS.1712, Kocuria_palustris_CD07_3__.RAST.CDS.382, Kocuria_palustris_CD07_3__.RAST.CDS.407, Kocuria_palustris_CD07_3__.RAST.CDS.411, Kocuria_palustris_CD07_3__.RAST.CDS.2178, Kocuria_palustris_CD07_3__.RAST.CDS.1505, Kocuria_palustris_CD07_3__.RAST.CDS.769, Kocuria_palustris_CD07_3__.RAST.CDS.1714, Kocuria_palustris_CD07_3__.RAST.CDS.2527, Kocuria_palustris_CD07_3__.RAST.CDS.116, Kocuria_palustris_CD07_3__.RAST.CDS.117, Kocuria_palustris_CD07_3__.RAST.CDS.118, Kocuria_palustris_CD07_3__.RAST.CDS.1690, Kocuria_palustris_CD07_3__.RAST.CDS.1707, Kocuria_palustris_CD07_3__.RAST.CDS.1719, Kocuria_palustris_CD07_3__.RAST.CDS.725, Kocuria_palustris_CD07_3__.RAST.CDS.2461, Kocuria_palustris_CD07_3__.RAST.CDS.1506, Kocuria_palustris_CD07_3__.RAST.CDS.2531, Kocuria_palustris_CD07_3__.RAST.CDS.2491, Kocuria_palustris_CD07_3__.RAST.CDS.2552, Kocuria_palustris_CD07_3__.RAST.CDS.1704, Kocuria_palustris_CD07_3__.RAST.CDS.1708, Kocuria_palustris_CD07_3__.RAST.CDS.2187, Kocuria_palustris_CD07_3__.RAST.CDS.1741, Kocuria_palustris_CD07_3__.RAST.CDS.2357, Kocuria_palustris_CD07_3__.RAST.CDS.1710, Kocuria_palustris_CD07_3__.RAST.CDS.489, Kocuria_palustris_CD07_3__.RAST.CDS.1402, Kocuria_palustris_CD07_3__.RAST.CDS.421, Kocuria_palustris_CD07_3__.RAST.CDS.1723, Kocuria_palustris_CD07_3__.RAST.CDS.1701, Kocuria_palustris_CD07_3__.RAST.CDS.1504, Kocuria_palustris_CD07_3__.RAST.CDS.1718, Kocuria_palustris_CD07_3__.RAST.CDS.502, Kocuria_palustris_CD07_3__.RAST.CDS.1711, Kocuria_palustris_CD07_3__.RAST.CDS.1703, Kocuria_palustris_CD07_3__.RAST.CDS.1716, Kocuria_palustris_CD07_3__.RAST.CDS.2532, Kocuria_palustris_CD07_3__.RAST.CDS.828, Kocuria_palustris_CD07_3__.RAST.CDS.1738, Kocuria_palustris_CD07_3__.RAST.CDS.1693, Kocuria_palustris_CD07_3__.RAST.CDS.1702, Kocuria_palustris_CD07_3__.RAST.CDS.418, Kocuria_palustris_CD07_3__.RAST.CDS.1715, Kocuria_palustris_CD07_3__.RAST.CDS.750, Kocuria_palustris_CD07_3__.RAST.CDS.374, Kocuria_palustris_CD07_3__.RAST.CDS.436, Kocuria_palustris_CD07_3__.RAST.CDS.1694, Kocuria_palustris_CD07_3__.RAST.CDS.749, Kocuria_palustris_CD07_3__.RAST.CDS.1735, Kocuria_palustris_CD07_3__.RAST.CDS.726, Kocuria_palustris_CD07_3__.RAST.CDS.2316, Kocuria_palustris_CD07_3__.RAST.CDS.2481, Kocuria_palustris_CD07_3__.RAST.CDS.1736, Kocuria_palustris_CD07_3__.RAST.CDS.1417, Kocuria_palustris_CD07_3__.RAST.CDS.1691, Kocuria_palustris_CD07_3__.RAST.CDS.1403

Subsystem: Exchange/demand reaction